One subsystem of EMBL GEMs Pasteurella skyensis DSM 24204, a genome-scale metabolic model of Pasteurella skyensis DSM 24204: 34 reactions and 16 genes.
The model file names no subsystems; reactions are grouped by the subsystem or pathway that their identifiers have in BiGG, VMH, KEGG or MetaCyc, so a group may be only a fragment of its pathway.

- Arsenate + 2 Reduced glutathione -> Arsenite + Oxidized glutathione + H2O in the cytosol. Arsenate reductase (EC 1.20.4.1), encoded by arsC [WP_090921122_1].
- H+ [cytosol] + 2 Chloride [periplasm] -> 2 Chloride [cytosol] + H+ [periplasm]. Chloride transport out via proton antiport (2:1) (periplasm), encoded by A6B44_RS10430 [WP_090919702_1].
- Cu2+ [periplasm] -> Cu2+ [cytosol]. Copper transport in via permease (no H+), no gene assigned.
- Hydrogen cyanide + Thiosulfate -> H+ + Sulfite + Thiocyanate in the periplasm. Cyanide sulfurtransferase (periplasmic) (EC 2.8.1.1), encoded by WP_090922820.1.
- ATP [cytosol] + H2O [cytosol] + Ferrichrome [periplasm] -> ADP [cytosol] + Ferrichrome [cytosol] + H+ [cytosol] + Phosphate [cytosol]. Ferrichrome transport via ABC system (periplasm) (EC 3.6.3.34), no gene assigned.
- 2 Ferrichrome + Reduced riboflavin -> 2 Fe2+ + 2 Ferrichrome minus Fe(III) + 2 H+ + Riboflavin in the cytosol. Ferrichrome reductase, no gene assigned.
- Fe2+ [cytosol] + H+ [periplasm] -> H+ [cytosol] + Fe2+ [periplasm]. Iron (Fe+2) transport out via proton antiport (periplasm), encoded by WP_090922580.1.
- ATP [cytosol] + H2O [cytosol] + Fe2+ [periplasm] -> ADP [cytosol] + Fe2+ [cytosol] + H+ [cytosol] + Phosphate [cytosol]. Iron (II) transport via ABC system (periplasm), encoded by era [WP_090921202_1] or A6B44_RS05780 [WP_090922350_1].
- Ferrichrome minus Fe(III) [cytosol] + H+ [periplasm] -> H+ [cytosol] + Ferrichrome minus Fe(III) [periplasm]. Ferrichrome (minus Fe) secretion (to periplasm), no gene assigned.
- Ferrichrome minus Fe(III) [periplasm] + H+ [periplasm] -> H+ [cytosol] + Ferrichrome minus Fe(III) [extracellular space]. Ferrichrome (minus Fe) secretion (to extracellular), no gene assigned.
- ATP [cytosol] + H2O [cytosol] + Fe-enterobactin [periplasm] -> ADP [cytosol] + Fe-enterobactin [cytosol] + H+ [cytosol] + Phosphate [cytosol]. Fe-enterobactin transport via ABC system (periplasm) (EC 3.6.3.34), no gene assigned.
- 2 Fe-enterobactin + Reduced riboflavin -> 2 Enterochelin + 2 Fe2+ + 2 H+ + Riboflavin in the cytosol. Fe-enterobactin reduction (Fe(III)-unloading), no gene assigned.
- Enterochelin [periplasm] + H+ [periplasm] -> H+ [cytosol] + Enterochelin [extracellular space]. Enterochelin transport (secretion periplasm), no gene assigned.
- Hg2+ [cytosol] + H+ [periplasm] -> H+ [cytosol] + Hg2+ [periplasm]. Mercury (Hg+2) transport out via proton antiport (periplasm), encoded by WP_090922580.1.
- H+ [periplasm] + Potassium [periplasm] -> H+ [cytosol] + Potassium [cytosol]. Potassium transport in via proton symport (periplasm), encoded by trkA [WP_090919869_1] or (A6B44_RS05950 [WP_090919604_1] and trkA [WP_090919869_1]) or (trkA [WP_090919869_1] and WP_090922841.1) or (A6B44_RS05950 [WP_090919604_1] and trkA [WP_090919869_1] and WP_090922841.1).
- Magnesium [periplasm] -> Magnesium [cytosol]. Magnesium (+2) transport in via diffusion, encoded by corA [WP_090920778_1].
- Mn2+ [cytosol] + H+ [periplasm] -> H+ [cytosol] + Mn2+ [periplasm]. Manganese (Mn+2) transport out via proton antiport (periplasm), encoded by WP_090922580.1.
- 2 Sodium [cytosol] + 3 H+ [periplasm] -> 3 H+ [cytosol] + 2 Sodium [periplasm]. Sodium proton antiporter (H:NA is 1.5) (periplasm), encoded by nhaB [WP_090921741_1].
- Sodium [cytosol] + 2 H+ [periplasm] -> 2 H+ [cytosol] + Sodium [periplasm]. Sodium proton antiporter (H:NA is 2) (periplasm), encoded by nhaA [WP_090920787_1].
- Sodium [cytosol] + H+ [periplasm] -> H+ [cytosol] + Sodium [periplasm]. Sodium transport out via proton antiport (cytoplasm to periplasm), encoded by A6B44_RS07065 [WP_090923413_1].
- Ammonium [periplasm] <-> Ammonium [cytosol]. Ammonia reversible transport (periplasm), spontaneous (no gene).
- O2 [periplasm] <-> O2 [cytosol]. O2 transport via diffusion (periplasm), spontaneous (no gene).
- ATP [cytosol] + H2O [cytosol] + Salmochelin-S4-Fe-III [periplasm] -> ADP [cytosol] + H+ [cytosol] + Phosphate [cytosol] + Salmochelin-S4-Fe-III [cytosol]. Salmochelin S4 Fe III transport via ABC system periplasm, no gene assigned.
- Reduced riboflavin + 2 Salmochelin-S4-Fe-III -> 2 Fe2+ + 2 H+ + Riboflavin + 2 Salmochelin-S4 in the cytosol. Salmochelin S4 Fe III reduction Fe III unloading, no gene assigned.
- H+ [periplasm] + Salmochelin-S4 [periplasm] -> H+ [cytosol] + Salmochelin-S4 [extracellular space]. Salmochelin S4 transport secretion periplasm, no gene assigned.
- H+ [periplasm] + Sulfate [periplasm] -> H+ [cytosol] + Sulfate [cytosol]. Sulfate transport in via proton symport (periplasm to cytoplasm), no gene assigned.
- Cadmium [cytosol] + H+ [periplasm] -> H+ [cytosol] + Cadmium [periplasm]. Cadmium (Cd+2) transport out via proton antiport (periplasm), encoded by WP_090922580.1.
- Cadmium [periplasm] -> Cadmium [cytosol]. Cadmium (+2) transport in via permease (no H+), no gene assigned.
- Co2+ [cytosol] + H+ [periplasm] -> H+ [cytosol] + Co2+ [periplasm]. Cobalt (Co+2) transport out via proton antiport (periplasm), encoded by WP_090922580.1.
- Co2+ [periplasm] -> Co2+ [cytosol]. Cobalt transport in via permease (no H+), encoded by corA [WP_090920778_1].
- Nickel [cytosol] + H+ [periplasm] -> H+ [cytosol] + Nickel [periplasm]. Nickle (Ni+2) transport out via proton antiport (periplasm), encoded by WP_090922580.1.
- Nickel [periplasm] -> Nickel [cytosol]. Nickel (+2) transport in via permease (no H+), encoded by corA [WP_090920778_1].
- Zinc [cytosol] + H+ [periplasm] -> H+ [cytosol] + Zinc [periplasm]. Zinc (Zn+2) transport out via proton antiport (periplasm), encoded by WP_090922580.1.
- ATP [cytosol] + H2O [cytosol] + Zinc [periplasm] -> ADP [cytosol] + H+ [cytosol] + Phosphate [cytosol] + Zinc [cytosol]. Zinc (Zn+2) transport via ABC system (periplasm) (EC 3.6.3.5), encoded by znuB [WP_090919383_1] and znuC [WP_090919386_1] and znuA [WP_090919980_1].

Subsystem: Inorganic Ion Transport and Metabolism